Lactucaxanthin biosynthesis

Organism: Arachis ipaensis
Source: Plant Reactome R-AIP-1119492; GO: xanthophyll biosynthetic process (GO:0016123)

Inferred computationally, by protein orthology, from the curated rice pathway; names of forms and residue numbers follow that pathway's proteins.

Part of: Secondary metabolism

Steps in order:

(1) epsilon-ring hydroxylase
Equation: epsilon-carotene + O2 + hydrogen donor -> epsilon,epsilon-carotene-3-diol + H2O + hydrogen acceptor
Location: cytosol
Catalyst: Araip.64059
Next: step 2

(2) epsilon-ring hydroxylase
Equation: epsilon,epsilon-carotene-3-diol + O2 + hydrogen donor -> lactucaxanthin + H2O + hydrogen acceptor
Location: cytosol
Catalyst: Araip.64059

Genes (1): Araip.64059